Phenylalanine, tyrosine and tryptophan biosynthesis - Pseudazoarcus pumilus
KEGG pathway atw00400
Organism: Pseudazoarcus pumilus (Prokaryotes > Bacteria > Betaproteobacteria > Pseudazoarcus)
Derived from the reference map by orthology, which does not show that the pathway is active here.
Class: Metabolism > Amino acid metabolism

Shikimate pathway, phosphoenolpyruvate + erythrose-4P => chorismate (module M00022, complete in this genome):
Step 1: Phosphoenolpyruvate + D-Erythrose 4-phosphate => 2-Dehydro-3-deoxy-D-arabino-heptonate 7-phosphate. Phosphoenolpyruvate + D-Erythrose 4-phosphate + H2O <=> 2-Dehydro-3-deoxy-D-arabino-heptonate 7-phosphate + Orthophosphate (R01826, EC 2.5.1.54). Catalysed by 3-deoxy-7-phosphoheptulonate synthase: C0099_06875, C0099_08090.
Step 2: 2-Dehydro-3-deoxy-D-arabino-heptonate 7-phosphate => 3-Dehydroquinate. 2-Dehydro-3-deoxy-D-arabino-heptonate 7-phosphate <=> 3-Dehydroquinate + Orthophosphate (R03083, EC 4.2.3.4). Catalysed by 3-dehydroquinate synthase: C0099_00710.
Step 3: 3-Dehydroquinate <=> 3-Dehydroshikimate. 3-Dehydroquinate <=> 3-Dehydroshikimate + H2O (R03084, EC 4.2.1.10). Catalysed by 3-dehydroquinate dehydratase II: aroQ (C0099_12370).
Step 4: 3-Dehydroshikimate <=> Shikimate. Shikimate + NADP+ <=> 3-Dehydroshikimate + NADPH + H+ (R02413, EC 1.1.1.25). Catalysed by shikimate dehydrogenase: C0099_02755.
Step 5: Shikimate => Shikimate 3-phosphate. ATP + Shikimate <=> ADP + Shikimate 3-phosphate (R02412, EC 2.7.1.71). Catalysed by shikimate kinase: C0099_00705.
Step 6: Shikimate 3-phosphate <=> 5-O-(1-Carboxyvinyl)-3-phosphoshikimate. Phosphoenolpyruvate + Shikimate 3-phosphate <=> Orthophosphate + 5-O-(1-Carboxyvinyl)-3-phosphoshikimate (R03460, EC 2.5.1.19). Catalysed by 3-phosphoshikimate 1-carboxyvinyltransferase: C0099_06320.
Step 7: 5-O-(1-Carboxyvinyl)-3-phosphoshikimate => Chorismate. 5-O-(1-Carboxyvinyl)-3-phosphoshikimate <=> Chorismate + Orthophosphate (R01714, EC 4.2.3.5). Catalysed by chorismate synthase: C0099_07140.

Tryptophan biosynthesis, chorismate => tryptophan (module M00023, complete in this genome):
Step 1: Chorismate => Anthranilate. Chorismate + Ammonia <=> Anthranilate + Pyruvate + H2O (R00985, EC 4.1.3.27). Catalysed by anthranilate synthase component I: C0099_06110; anthranilate synthase component II: C0099_06125. Alternatively: Chorismate + L-Glutamine <=> Anthranilate + Pyruvate + L-Glutamate (R00986, EC 4.1.3.27). Catalysed by anthranilate synthase component I: C0099_06110; anthranilate synthase component II: C0099_06125.
Step 2: Anthranilate <=> N-(5-Phospho-D-ribosyl)anthranilate. N-(5-Phospho-D-ribosyl)anthranilate + Diphosphate <=> Anthranilate + 5-Phospho-alpha-D-ribose 1-diphosphate (R01073, EC 2.4.2.18). Catalysed by anthranilate phosphoribosyltransferase: trpD (C0099_06130).
Step 3: N-(5-Phospho-D-ribosyl)anthranilate <=> 1-(2-Carboxyphenylamino)-1-deoxy-D-ribulose 5-phosphate (R03509, EC 5.3.1.24). Catalysed by phosphoribosylanthranilate isomerase: C0099_07195.
Step 4: 1-(2-Carboxyphenylamino)-1-deoxy-D-ribulose 5-phosphate <=> Indoleglycerol phosphate. 1-(2-Carboxyphenylamino)-1-deoxy-D-ribulose 5-phosphate <=> Indoleglycerol phosphate + CO2 + H2O (R03508, EC 4.1.1.48). Catalysed by indole-3-glycerol phosphate synthase: C0099_06135.
Step 5: Indoleglycerol phosphate <=> L-Tryptophan. L-Serine + Indoleglycerol phosphate <=> L-Tryptophan + D-Glyceraldehyde 3-phosphate + H2O (R02722, EC 4.2.1.20). Catalysed by tryptophan synthase alpha chain: C0099_07205; tryptophan synthase beta chain: trpB (C0099_07200).

Phenylalanine biosynthesis, chorismate => phenylpyruvate => phenylalanine (module M00024, complete in this genome):
Step 1: Chorismate <=> Prephenate (R01715, EC 5.4.99.5). Catalysed by chorismate mutase / prephenate dehydratase: C0099_06305.
Step 2: Prephenate => Phenylpyruvate. Prephenate <=> Phenylpyruvate + H2O + CO2 (R01373, EC 4.2.1.51). Catalysed by chorismate mutase / prephenate dehydratase: C0099_06305.
Step 3: Phenylpyruvate <=> L-Phenylalanine. L-Phenylalanine + 2-Oxoglutarate <=> Phenylpyruvate + L-Glutamate (R00694, EC 2.6.1.57, 2.6.1.9). Catalysed by histidinol-phosphate aminotransferase: C0099_06015, C0099_06310; aromatic-amino-acid transaminase: C0099_05020.

Tyrosine biosynthesis, chorismate => HPP => tyrosine (module M00025, complete in this genome):
Step 1: Chorismate <=> Prephenate. Reaction R01715 (C0099_06305), as in step 1 of module M00024.
Step 2: Prephenate <=> 3-(4-Hydroxyphenyl)pyruvate. Prephenate + NAD+ <=> 3-(4-Hydroxyphenyl)pyruvate + CO2 + NADH + H+ (R01728, EC 1.3.1.12). Catalysed by prephenate dehydrogenase: C0099_06315.
Step 3: 3-(4-Hydroxyphenyl)pyruvate <=> L-Tyrosine. L-Tyrosine + 2-Oxoglutarate <=> 3-(4-Hydroxyphenyl)pyruvate + L-Glutamate (R00734, EC 2.6.1.57, 2.6.1.9). Catalysed by histidinol-phosphate aminotransferase: C0099_06015, C0099_06310; aromatic-amino-acid transaminase: C0099_05020.

Further reactions:
Prephenate => L-Arogenate. Oxaloacetate + L-Arogenate <=> L-Aspartate + Prephenate (R01731, EC 2.6.1.57). Catalysed by aromatic-amino-acid transaminase: C0099_05020.
L-Arogenate => L-Phenylalanine. L-Arogenate <=> L-Phenylalanine + H2O + CO2 (R00691, EC 4.2.1.51). Catalysed by chorismate mutase / prephenate dehydratase: C0099_06305.
Indoleglycerol phosphate <=> Indole. Indoleglycerol phosphate <=> Indole + D-Glyceraldehyde 3-phosphate (R02340, EC 4.2.1.20). Catalysed by tryptophan synthase alpha chain: C0099_07205; tryptophan synthase beta chain: trpB.
Indole => L-Tryptophan. L-Serine + Indole <=> L-Tryptophan + H2O (R00674, EC 4.2.1.20). Catalysed by tryptophan synthase alpha chain: C0099_07205; tryptophan synthase beta chain: trpB.

Modules complete in this genome:
Shikimate pathway, phosphoenolpyruvate + erythrose-4P => chorismate (M00022)
Tryptophan biosynthesis, chorismate => tryptophan (M00023)
Phenylalanine biosynthesis, chorismate => phenylpyruvate => phenylalanine (M00024)
Tyrosine biosynthesis, chorismate => HPP => tyrosine (M00025)
